Organism: Vaccinium macrocarpon
Source: MapMan bin assignment (PLAZA 5.0)

Genes assigned to this bin (1):
- vmacro06688

MapMan bin: DNA damage response > mismatch repair (MMR) > MSH2-x mismatch repair heterodimer components > component MSH3
Identifier: 14.7.1.2
Parent bin: DNA damage response > mismatch repair (MMR) > MSH2-x mismatch repair heterodimer components
